# Gnai1
Organism: Mus musculus (translated from human by orthology)
Evidence: text mining, prediction, high-throughput screens or automatic expansion of pathway diagrams; not curated as such by hand
Identifier: B2RSH2
Protein name: Guanine nucleotide-binding protein G(i) subunit alpha-1

Text-mined or predicted regulation:
1. Wt1 represses transcription of Gnai1 [GEREDB; PMID 8530517]
2. Transcription factors without a cited paper, each regulates transcription of Gnai1: Cebpa, Ctcf, Egr1, Esr1, Foxa1, Foxp1, Gata2, Hnf4a, Mitf, Sox2, Stat1, Tal1, Tfap2c [PAZAR, DoRothEA confidence D]; E2f1 [RegNetwork, TRED, DoRothEA confidence D]; Rad21 [ENCODE-proximal]; Tp53 [PAZAR, ReMap, DoRothEA confidence B]; Tp63, Tp73 [ReMap, DoRothEA confidence D]